A KEGG organism pathway
Organism: Leptospira kobayashii (Prokaryotes > Bacteria > Spirochaetota > Leptospira)
Derived from the reference map by orthology, which does not show that the pathway is active here.

Reaction sequence 1 (genes listed for only part of it):
Step 1: L-Glutamate => L-Glutamyl-tRNA(Glu). tRNA(Glu) + L-Glutamate + ATP <=> L-Glutamyl-tRNA(Glu) + Diphosphate + AMP (R05578, EC 6.1.1.17). Catalysed by glutamyl-tRNA synthetase: gltX (LPTSP3_g06630).
Step 2: L-Glutamyl-tRNA(Glu) => (S)-4-Amino-5-oxopentanoate. L-Glutamyl-tRNA(Glu) + NADPH + H+ <=> (S)-4-Amino-5-oxopentanoate + tRNA(Glu) + NADP+ (R04109, EC 1.2.1.70). Catalysed by glutamyl-tRNA reductase: hemA (LPTSP3_g11260).
Step 3: (S)-4-Amino-5-oxopentanoate => 5-Aminolevulinate. 5-Aminolevulinate <=> (S)-4-Amino-5-oxopentanoate (R02272, EC 5.4.3.8). Catalysed by glutamate-1-semialdehyde 2,1-aminomutase: hemL (LPTSP3_g11230), LPTSP3_g16150.
Step 4: 5-Aminolevulinate => Porphobilinogen. 2 5-Aminolevulinate <=> Porphobilinogen + 2 H2O (R00036, EC 4.2.1.24). Catalysed by porphobilinogen synthase: hemB (LPTSP3_g11240).
Step 5: Porphobilinogen => Hydroxymethylbilane. 4 Porphobilinogen + H2O <=> Hydroxymethylbilane + 4 Ammonia (R00084, EC 2.5.1.61). Catalysed by hydroxymethylbilane synthase: hemC (LPTSP3_g11250).
Step 6: Hydroxymethylbilane => Uroporphyrinogen III. Reaction R03165. No gene is listed for this step.
Step 7: Uroporphyrinogen III => Coproporphyrinogen III. Uroporphyrinogen III <=> Coproporphyrinogen III + 4 CO2 (R03197, EC 4.1.1.37). Catalysed by uroporphyrinogen decarboxylase: hemE (LPTSP3_g11220).
Step 8: Coproporphyrinogen III => Protoporphyrinogen IX. Coproporphyrinogen III + 2 S-Adenosyl-L-methionine <=> Protoporphyrinogen IX + 2 CO2 + 2 L-Methionine + 2 5'-Deoxyadenosine (R06895, EC 1.3.98.3). Catalysed by oxygen-independent coproporphyrinogen III oxidase: hemN_1 (LPTSP3_g11210).
Step 9: Protoporphyrinogen IX => Protoporphyrin. Protoporphyrinogen IX + 3 Oxygen <=> Protoporphyrin + 3 Hydrogen peroxide (R03222, EC 1.3.3.4). Catalysed by protoporphyrinogen/coproporphyrinogen III oxidase: hemG (LPTSP3_g11200).
Step 10: Protoporphyrin => Heme. Protoporphyrin + Fe2+ <=> Heme + 2 H+ (R00310, EC 4.98.1.1). Catalysed by protoporphyrin/coproporphyrin ferrochelatase: LPTSP3_g11190.

Reaction sequence 2 (genes listed for only part of it):
Step 1: L-Glutamyl-tRNA(Glu) => (S)-4-Amino-5-oxopentanoate. Reaction R04109 (hemA), as in step 2 of reaction sequence 1.
Step 2: (S)-4-Amino-5-oxopentanoate => 5-Aminolevulinate. Reaction R02272 (hemL, LPTSP3_g16150), as in step 3 of reaction sequence 1.
Step 3: 5-Aminolevulinate => Porphobilinogen. Reaction R00036 (hemB), as in step 4 of reaction sequence 1.
Step 4: Porphobilinogen => Hydroxymethylbilane. Reaction R00084 (hemC), as in step 5 of reaction sequence 1.
Step 5: Hydroxymethylbilane => Uroporphyrinogen III. Reaction R03165. No gene is listed for this step.
Step 6: Uroporphyrinogen III => Precorrin 2. 2 S-Adenosyl-L-methionine + Uroporphyrinogen III <=> 2 S-Adenosyl-L-homocysteine + Precorrin 2 (R03194, EC 2.1.1.107). Catalysed by uroporphyrin-III C-methyltransferase / precorrin-2 dehydrogenase / sirohydrochlorin ferrochelatase: LPTSP3_g15990; uroporphyrin-III C-methyltransferase: LPTSP3_g11310.
Step 7: Precorrin 2 => Sirohydrochlorin. Precorrin 2 + NAD+ <=> Sirohydrochlorin + NADH + H+ (R03947, EC 1.3.1.76). Catalysed by uroporphyrin-III C-methyltransferase / precorrin-2 dehydrogenase / sirohydrochlorin ferrochelatase: LPTSP3_g15990; precorrin-2 dehydrogenase: cysG (LPTSP3_g11300).
Step 8: Sirohydrochlorin => Siroheme. Siroheme + 2 H+ <=> Fe2+ + Sirohydrochlorin (R02864, EC 4.99.1.4). Catalysed by uroporphyrin-III C-methyltransferase / precorrin-2 dehydrogenase / sirohydrochlorin ferrochelatase: LPTSP3_g15990.

Reaction sequence 3 (genes listed for only part of it):
Step 1: L-Glutamyl-tRNA(Glu) => (S)-4-Amino-5-oxopentanoate. Reaction R04109 (hemA), as in step 2 of reaction sequence 1.
Step 2: (S)-4-Amino-5-oxopentanoate => 5-Aminolevulinate. Reaction R02272 (hemL, LPTSP3_g16150), as in step 3 of reaction sequence 1.
Step 3: 5-Aminolevulinate => Porphobilinogen. Reaction R00036 (hemB), as in step 4 of reaction sequence 1.
Step 4: Porphobilinogen => Hydroxymethylbilane. Reaction R00084 (hemC), as in step 5 of reaction sequence 1.
Step 5: Hydroxymethylbilane => Uroporphyrinogen III. Reaction R03165. No gene is listed for this step.
Step 6: Uroporphyrinogen III => Coproporphyrinogen III. Reaction R03197 (hemE), as in step 7 of reaction sequence 1.
Step 7: Coproporphyrinogen III => Coproporphyrin III. Coproporphyrinogen III + 3 Oxygen <=> Coproporphyrin III + 3 Hydrogen peroxide (R04178, EC 1.3.3.15). Catalysed by protoporphyrinogen/coproporphyrinogen III oxidase: hemG.
Step 8: Coproporphyrin III => Fe-coproporphyrin III. Fe-coproporphyrin III + 2 H+ <=> Coproporphyrin III + Fe2+ (R11329, EC 4.99.1.9). Catalysed by protoporphyrin/coproporphyrin ferrochelatase: LPTSP3_g11190.
Step 9: Fe-coproporphyrin III => Heme. Reaction R11522. No gene is listed for this step.

Further reactions:
Cob(II)yrinate a,c diamide => Adenosyl cobyrinate a,c diamide. 2 ATP + 2 Cob(II)yrinate a,c diamide + [Reduced NADPH---hemoprotein reductase] <=> 2 Triphosphate + 2 Adenosyl cobyrinate a,c diamide + [Oxidized NADPH---hemoprotein reductase] (R12184, EC 2.5.1.17). Catalysed by cob(I)alamin adenosyltransferase: LPTSP3_g16400.
Dimethylbenzimidazole => N1-(5-Phospho-alpha-D-ribosyl)-5,6-dimethylbenzimidazole. Nicotinate D-ribonucleotide + Dimethylbenzimidazole <=> Nicotinate + N1-(5-Phospho-alpha-D-ribosyl)-5,6-dimethylbenzimidazole + H+ (R04148, EC 2.4.2.21). Catalysed by nicotinate-nucleotide--dimethylbenzimidazole phosphoribosyltransferase: cobT (LPTSP3_g05240).
N1-(5-Phospho-alpha-D-ribosyl)-5,6-dimethylbenzimidazole => alpha-Ribazole. N1-(5-Phospho-alpha-D-ribosyl)-5,6-dimethylbenzimidazole + H2O <=> alpha-Ribazole + Orthophosphate (R04594, EC 3.1.3.73). Catalysed by alpha-ribazole phosphatase: gpmA (LPTSP3_g05220).
Adenosine-GDP-cobinamide + alpha-Ribazole => Cobamide coenzyme. Cobamide coenzyme + GMP <=> Adenosine-GDP-cobinamide + alpha-Ribazole (R05223, EC 2.7.8.26). Catalysed by adenosylcobinamide-GDP ribazoletransferase: cobS (LPTSP3_g05230).
Cob(I)yrinate a,c diamide => Adenosyl cobyrinate a,c diamide. Cob(I)yrinate a,c diamide + ATP <=> Adenosyl cobyrinate a,c diamide + Triphosphate (R05220, EC 2.5.1.17). Catalysed by cob(I)alamin adenosyltransferase: LPTSP3_g16400.
Uroporphyrinogen I => Coproporphyrinogen I. Uroporphyrinogen I <=> Coproporphyrinogen I + 4 CO2 (R04972, EC 4.1.1.37). Catalysed by uroporphyrinogen decarboxylase: hemE.
Fe2+ => Fe3+. Oxygen + 4 Fe2+ + 4 H+ <=> 4 Fe3+ + 2 H2O (R00078, EC 1.16.3.1). Catalysed by bacterioferritin: bfr (LPTSP3_g17220).
Heme => Heme O. Heme + H2O + trans,trans-Farnesyl diphosphate <=> Heme O + Diphosphate (R07411, EC 2.5.1.141). Catalysed by heme o synthase: ctaB (LPTSP3_g28780).
Heme O => Heme A. Heme O + H2O + 2 Acceptor <=> Heme A + 2 Reduced acceptor (R07412, EC 1.17.99.9). Catalysed by heme a synthase: ctaA (LPTSP3_g28770).
Heme => Biliverdin + Fe2+. Heme + 6 Reduced ferredoxin + 3 Oxygen + 6 H+ <=> Biliverdin + Fe2+ + CO + 6 Oxidized ferredoxin + 3 H2O (R11579, EC 1.14.15.20). Catalysed by heme oxygenase (biliverdin-producing, ferredoxin): LPTSP3_g06570.
Cob(I)alamin => Cobamide coenzyme. ATP + Cob(I)alamin <=> Triphosphate + Cobamide coenzyme (R01492, EC 2.5.1.17). Catalysed by cob(I)alamin adenosyltransferase: LPTSP3_g16400.
Cobinamide => Adenosyl cobinamide. ATP + Cobinamide <=> Triphosphate + Adenosyl cobinamide (R07268, EC 2.5.1.17). Catalysed by cob(I)alamin adenosyltransferase: LPTSP3_g16400.

This pathway is Porphyrin metabolism - Leptospira kobayashii.
KEGG pathway lkb00860
Class: Metabolism > Metabolism of cofactors and vitamins
